# secondary metabolism

Organism: Eucalyptus grandis
Source: MapMan bin assignment (MapMan 3, Phytozome 201)

secondary metabolism > isoprenoids (217):
EUGRSUZ_F03402, EUGRSUZ_E00416, tocopherol acetate, EUGRSUZ_L03208, LOC104443666, LOC104447221, LOC104445569, LOC104420041, EUGRSUZ_C02165, EUGRSUZ_G01407, zeta carotene, LOC104423657, LOC104447394, EUGRSUZ_L01686, LOC104450546, LOC104456583, LOC104424823, LOC104429854, EUGRSUZ_L03307, LOC104453889, EUGRSUZ_L03538, EUGRSUZ_E03563, LOC104456844, LOC104447372, EUGRSUZ_E00419,
EUGRSUZ_D01114, EUGRSUZ_L02296, EUGRSUZ_A01911, phytoene, LOC104421719, EUGRSUZ_D01103, LOC104431307, LOC104447392, LOC104445678, beta-damascenone, EUGRSUZ_F04041, EUGRSUZ_F03404, EUGRSUZ_G02268, LOC104443262, LOC104447373, LOC104448224, LOC104415929, EUGRSUZ_F03409, alpha-tocopherol, EUGRSUZ_E03606, LOC104442750, EUGRSUZ_F03403, mevalonate-5-pyrophosphate, LOC104437068, LOC104434742,
LOC104427201, LOC104442752, beta-pinene, LOC104418190, LOC104447375, LOC104452269, EUGRSUZ_D00869, XM_030652335.1, XM_030637074.1, EUGRSUZ_L02971, LOC104421437, LOC104427202, LOC104435118, LOC104442741, LOC104449767, gamma-tocopherol, LOC104450052, LOC104422073, EUGRSUZ_E03574, linaloyl pyrophosphate, campesterol, EUGRSUZ_F03396, LOC104442742, LOC104447399, EUGRSUZ_A00902,
delta-tocopherol, EUGRSUZ_L03326, LOC104434741, EUGRSUZ_G01411, LOC104450707, dimethylallyl-pyrophosphate, EUGRSUZ_G01406, EUGRSUZ_G03303, EUGRSUZ_D01104, LOC104443676, LOC104427205, delta carotene, LOC104418208, EUGRSUZ_D00666, LOC104441154, LOC104427271, isopentenyl-pyrophoshate, LOC104442653, EUGRSUZ_D00680, LOC104449710, LOC104442253, LOC104452511, squalene, squalen, EUGRSUZ_L02212,
LOC108957191, LOC104443930, beta-sitosterol, LOC104424262, LOC104441322, LOC104450191, LOC104444863, LOC104441155, LOC104452267, EUGRSUZ_D00677, EUGRSUZ_F04052, geranylgeranyl pyrophosphate, mevalonate-5-phosphate, LOC104442261, EUGRSUZ_L01637, LOC104430294, LOC104450195, LOC104430709, EUGRSUZ_L01631, LOC104450711, LOC108958990, EUGRSUZ_D00874, LOC104444277, EUGRSUZ_F03413, EUGRSUZ_D00865,
LOC104442834, LOC104424789, neryl pyrophosphate, XM_030647238.1, LOC104442748, EUGRSUZ_D00678, LOC104430681, pseudoionone, LOC104444307, LOC104454098, LOC104439741, LOC104432870, beta-ionone, LOC104439699, EUGRSUZ_E03602, mevalonate, LOC104417793, LOC104442740, LOC104427170, EUGRSUZ_F03400, LOC104449768, EUGRSUZ_D02613, beta-tocopherol, LOC104442370, LOC104418125,
LOC104442658, EUGRSUZ_F04226, XM_030630973.1, LOC104442836, LOC104419931, XM_030626381.1, LOC104442660, EUGRSUZ_J02561, LOC104436296, LOC104447370, LOC104456941, LOC104452103, sesquiterpene, LOC104450716, LOC104419554, LOC104415928, LOC104445174, EUGRSUZ_F04049, LOC104454124, EUGRSUZ_L03151, EUGRSUZ_L02103, EUGRSUZ_H04978, LOC104438522, geranyl pyrophosphate, EUGRSUZ_K00878,
LOC104447396, LOC104442309, EUGRSUZ_D02460, LOC104441723, LOC104426794, LOC104448031, LOC104442371, EUGRSUZ_C02554, EUGRSUZ_G03323, farnesyl pyrophosphate, LOC104432572, LOC104450349, LOC104452307, LOC104454600, alpha carotene, EUGRSUZ_E03603, LOC104420895, LOC104442342, LOC108957023, EUGRSUZ_E03571, EUGRSUZ_L02754, alpha-pinene, EUGRSUZ_L02261, LOC104437423, limonene,
LOC104424822, LOC104445481, LOC104450715, EUGRSUZ_H05008, EUGRSUZ_B00308, EUGRSUZ_L03318, LOC104443681, XM_030649859.1, lycopene, LOC104438073, EUGRSUZ_L02618, EUGRSUZ_L03091, EUGRSUZ_D00862, LOC104429922, LOC104440342, geranylacetone, EUGRSUZ_L02298

secondary metabolism > phenylpropanoids (327):
EUGRSUZ_D01089, LOC104414103, 3-caffeoylquinate, LOC104449526, LOC104414095, LOC104424880, 2-coumarate, LOC104444159, LOC104456955, 2-hydroxycinnamate, LOC104437417, EUGRSUZ_G02758, LOC104429612, EUGRSUZ_F00196, EUGRSUZ_L01645, LOC104447876, LOC104430461, EUGRSUZ_E03877, EUGRSUZ_L01180, LOC104446198, LOC104439666, EUGRSUZ_E02635, LOC104440294, LOC104425414, alpha-hydroxyphenylpropionate,
LOC104434531, LOC104440305, LOC104446192, EUGRSUZ_E02570, EUGRSUZ_L01646, EUGRSUZ_D00473, EUGRSUZ_L03202, benzylalcohol, chavicol, LOC104450637, LOC104444157, LOC104446196, LOC104451705, LOC104415853, LOC104415689, LOC104435432, EUGRSUZ_C03932, methyl-chavicol, sinapinaldehyde, XM_030644329.1, 3,4-dihydroxyhydrocinnamate, LOC104439641, LOC104421211, naringenin, mandelic acid,
LOC104421212, EUGRSUZ_C03934, LOC104434025, beta-oxophenylpropionate, LOC104424883, LOC104426180, EUGRSUZ_A01394, LOC104433455, LOC104430810, LOC104446813, LOC104429802, LOC104445224, LOC104448919, coumarine, LOC104454602, LOC104454229, LOC104421207, EUGRSUZ_L01809, LOC104421208, LOC104417080, LOC104444789, LOC104421554, EUGRSUZ_G03268, LOC104453188, EUGRSUZ_E03209,
2-methoxycinnamate, LOC104435956, LOC104433650, benzoylformic acid, phenylacetate, 4-caffeoylquinate, EUGRSUZ_L02467, LOC104455847, LOC104448866, LOC104421112, trans-3,5-dimethoxy-4-hydroxycinnamaldehyde, LOC104414101, LOC104424278, LOC104448865, LOC104423288, EUGRSUZ_E02693, LOC104415687, LOC104436513, 3-methoxycinnamate, EUGRSUZ_E01119, EUGRSUZ_E01108, LOC104441025, salicylate, EUGRSUZ_L03541, trans-cinnamate,
XM_030641415.1, EUGRSUZ_E02637, EUGRSUZ_K00956, LOC104418345, LOC104441017, LOC104416190, LOC104422278, LOC104417171, LOC104424879, LOC104448863, LOC104431110, EUGRSUZ_H03013, LOC104446195, LOC104455132, LOC104415720, EUGRSUZ_G01521, LOC104440882, cinnamate, LOC104421213, LOC104434553, EUGRSUZ_C02399, EUGRSUZ_E02580, LOC104454225, EUGRSUZ_L01279, EUGRSUZ_L01278,
3-dehydroquinate, EUGRSUZ_C03939, LOC104441081, LOC104441090, 4-coumaryl alcohol, EUGRSUZ_E03210, LOC104418347, EUGRSUZ_J02627, caffeate, LOC104429416, LOC104439649, EUGRSUZ_H03008, EUGRSUZ_H03086, EUGRSUZ_B03221, 4-coumarate, LOC104420800, LOC104440492, LOC104451641, LOC104435652, EUGRSUZ_L01181, LOC104452840, coniferyl alcohol, LOC104433451, EUGRSUZ_A01880, EUGRSUZ_J00816,
LOC104423238, EUGRSUZ_J00364, LOC104440940, LOC104450636, LOC104446197, EUGRSUZ_E01107, EUGRSUZ_D00546, LOC104414519, EUGRSUZ_H02918, LOC104447878, EUGRSUZ_E04305, chlorogenate, LOC104452880, EUGRSUZ_C01081, EUGRSUZ_E01115, EUGRSUZ_A01875, LOC104434065, benzaldehyde, EUGRSUZ_K00949, LOC104439650, LOC104427218, LOC104439594, LOC104424878, LOC104418719, LOC104454582,
LOC104457026, LOC104444153, LOC104450875, EUGRSUZ_F01678, kaempferol-3-o-rutinoside, EUGRSUZ_C03667, LOC104414520, methyl-eugenol, EUGRSUZ_E02638, EUGRSUZ_F04446, LOC104450643, LOC104436516, LOC104454226, EUGRSUZ_G00822, LOC104415685, LOC104454954, LOC104426179, dihydro 4-coumaryl alcohol, EUGRSUZ_F00197, 4-aminocinnamate, LOC104439652, LOC104450635, LOC108955561, EUGRSUZ_E02702, LOC104441284,
EUGRSUZ_C03684, LOC104426178, LOC104418346, LOC104446900, 4-coumaryl aldehyde, LOC104445225, sinapyl alcohol, 5-caffeoylquinate, LOC104446885, rutin, LOC104426975, EUGRSUZ_H02535, LOC104451145, EUGRSUZ_C03674, EUGRSUZ_H00425, LOC104443845, EUGRSUZ_F00199, EUGRSUZ_A01876, LOC104415722, LOC104451635, dihydro coniferyl alcohol, LOC104434542, EUGRSUZ_D01086, LOC104414458, LOC104414093,
4-methoxycinnamate, EUGRSUZ_L00759, coniferyl aldehyde, LOC104455048, LOC104446199, LOC104429341, LOC104435603, LOC104439674, EUGRSUZ_B00137, LOC104449528, LOC104414460, LOC104416571, LOC104421209, LOC104438154, XM_030626378.1, XM_030641237.1, LOC104425579, ferulate, LOC104454228, LOC104439643, EUGRSUZ_G00180, LOC104451143, n-cinnamoylglycine, EUGRSUZ_L01435, LOC104424200,
2,5-dimethoxycinnamate, LOC104443854, LOC104454227, cinnamaldehyde, LOC104442826, EUGRSUZ_L01309, LOC104440884, EUGRSUZ_H03004, benzoate, LOC104448785, LOC104445226, LOC104424882, LOC104452396, EUGRSUZ_L01233, LOC104416193, LOC104444782, LOC104423375, LOC104439596, LOC104456966, LOC104416940, LOC104452878, EUGRSUZ_H04898, EUGRSUZ_H03009, EUGRSUZ_E02701, LOC104444197,
3,4,5-trimethoxycinnamate, EUGRSUZ_L01311, acetophenone, LOC104442380, XM_030638093.1, LOC104421054, LOC104422919, eugenol, 3,4-dimethoxycinnamate, EUGRSUZ_L01321, LOC104456937, LOC104414455, LOC104448860, LOC104429571, EUGRSUZ_B02801, 4-hydroxy-3-methoxycinnamaldehyde, LOC104426337, EUGRSUZ_B03226, EUGRSUZ_H02434, LOC104455099, EUGRSUZ_L02250, 3,5-dimethoxycinnamate, LOC104450365, XM_030644343.1, LOC104448934,
LOC104453867, LOC104442828, sinapinate, EUGRSUZ_G01350, LOC104444160, EUGRSUZ_E02688, LOC104433449, LOC104437368, LOC104433453, LOC104455810, LOC104418344, LOC104415688, LOC104454573, LOC104451140, EUGRSUZ_L01277, EUGRSUZ_D01091, EUGRSUZ_L02242, LOC104442607, LOC104414715, phenylethanol, beta-hydroxyphenylpropionate, EUGRSUZ_H02411, XM_030636190.1, LOC104423289, 3-hydroxycinnamate,
LOC104437400, LOC104436514

secondary metabolism > N misc (44):
EUGRSUZ_L02690, XM_030636452.1, EUGRSUZ_C03257, calystegine b1, calystegine b3, LOC104422831, LOC104438022, EUGRSUZ_B00663, LOC104425219, n-methyl-calystegine b2, EUGRSUZ_C03749, EUGRSUZ_J02525, LOC104444202, EUGRSUZ_E01788, LOC104455731, LOC104444552, LOC104421372, EUGRSUZ_L00935, LOC104444870, LOC104433940, nicotine, LOC104438025, EUGRSUZ_E02456, LOC104422832, LOC104425218,
EUGRSUZ_L03098, EUGRSUZ_B00327, calystegine c1, EUGRSUZ_B00329, LOC104431450, calystegine b2, LOC104422828, LOC104444216, EUGRSUZ_E01820, EUGRSUZ_J02526, LOC104421370, LOC104422827, EUGRSUZ_E02461, calystegine b4, EUGRSUZ_L03099, calystegine a3, EUGRSUZ_C03753, LOC104415232, EUGRSUZ_L01365

secondary metabolism > sulfur-containing (14):
LOC104414154, EUGRSUZ_J01565, LOC104450819, EUGRSUZ_L02799, LOC104430559, EUGRSUZ_F04184, EUGRSUZ_F04186, LOC104418191, LOC104421328, LOC104417808, EUGRSUZ_L02340, EUGRSUZ_L02100, LOC104445708, EUGRSUZ_B01705

secondary metabolism > wax (29):
- LOC104451310 (probable long-chain-alcohol O-fatty-acyltransferase 1)
- LOC104441505 (acyl-CoA--sterol O-acyltransferase 1)
- EUGRSUZ_E03928
- LOC104441320 (very-long-chain aldehyde decarbonylase CER1)
- EUGRSUZ_L02074
- LOC104441468 (acyl-CoA--sterol O-acyltransferase 1)
- LOC104447537 (acyl-CoA--sterol O-acyltransferase 1)
- LOC104442848 (very-long-chain aldehyde decarbonylase CER1)
- LOC104441473 (acyl-CoA--sterol O-acyltransferase 1)
- EUGRSUZ_L01838
- EUGRSUZ_D01120
- EUGRSUZ_F00640
- EUGRSUZ_D01146
- EUGRSUZ_D01143
- LOC104440651 (acyl-CoA--sterol O-acyltransferase 1)
- LOC104441457 (acyl-CoA--sterol O-acyltransferase 1)
- pentadecane
- EUGRSUZ_D01398
- LOC104428586 (acyl-CoA--sterol O-acyltransferase 1)
- EUGRSUZ_D01403
- LOC104441328 (very-long-chain aldehyde decarbonylase CER1)
- LOC104442849 (very-long-chain aldehyde decarbonylase GL1-4)
- LOC104447539 (acyl-CoA--sterol O-acyltransferase 1)
- LOC104450277 (long-chain-alcohol O-fatty-acyltransferase)
- LOC104445641 (acyl-CoA--sterol O-acyltransferase 1)
- EUGRSUZ_D01144
- EUGRSUZ_L00540
- LOC104420322 (acyl-CoA--sterol O-acyltransferase 1)
- EUGRSUZ_L01584

secondary metabolism > flavonoids (137):
LOC104426103 LOC104443606 LOC104430711 LOC104448770 EUGRSUZ_J01263 LOC104443605 LOC104419064 EUGRSUZ_F03296 LOC104445949 EUGRSUZ_F03604 LOC104443612 LOC104433851 LOC104444364 EUGRSUZ_B01779 EUGRSUZ_H00087 EUGRSUZ_G03353 LOC104454627 LOC104424838 EUGRSUZ_L03112 EUGRSUZ_B01253 EUGRSUZ_D01645 LOC104443316 LOC104453342 LOC104444362 EUGRSUZ_L02264
LOC104422326 LOC104441153 lycopine LOC104443611 LOC104420305 EUGRSUZ_B01246 LOC104444283 LOC104441057 EUGRSUZ_D01637 LOC104419251 LOC104444359 EUGRSUZ_B01241 LOC104426102 LOC104445093 LOC104418355 LOC104452697 LOC104443260 LOC104419723 EUGRSUZ_L02670 EUGRSUZ_K02624 EUGRSUZ_F04371 LOC104428809 LOC104423565 EUGRSUZ_B04038 LOC104454633
LOC108959223 LOC104432618 LOC104444281 EUGRSUZ_I01185 LOC104444250 LOC104454718 LOC104439081 LOC104454463 LOC104427769 EUGRSUZ_E02889 LOC104424839 LOC104443614 LOC104450528 XM_030626673.1 LOC104442162 XM_030645868.1 EUGRSUZ_D00700 LOC104444282 EUGRSUZ_L03272 EUGRSUZ_G03356 LOC104433856 LOC104441585 LOC104444353 LOC108956019 EUGRSUZ_L03227
LOC104444352 LOC120294625 EUGRSUZ_F03954 EUGRSUZ_K00903 LOC104425523 LOC104428363 EUGRSUZ_E01435 LOC104430471 EUGRSUZ_I02420 LOC104444254 LOC104433852 LOC104425538 LOC104424840 EUGRSUZ_A02699 LOC104444354 EUGRSUZ_L02743 EUGRSUZ_G03350 LOC104443539 LOC104448616 LOC104446286 XM_030645852.1 LOC104448776 LOC104450348 EUGRSUZ_G01489 LOC104428805
LOC104450200 EUGRSUZ_J01831 LOC104423808 EUGRSUZ_E01438 EUGRSUZ_G03352 LOC104454635 LOC104419724 LOC104441583 LOC104443085 LOC104433307 LOC104444251 LOC104454628 LOC104419089 EUGRSUZ_L01334 LOC104443607 LOC104427578 LOC104443082 EUGRSUZ_C00859 LOC108956285 LOC104431058 EUGRSUZ_L02863 LOC104444363 LOC104427868 EUGRSUZ_L03068 EUGRSUZ_K01974
LOC108956284 LOC104446290 LOC104430684 LOC104454625 LOC104415137 LOC104454623 EUGRSUZ_L02744 LOC104452534 LOC104429452 LOC104422321 LOC104443610 LOC104421835

secondary metabolism > simple phenols (101):
- EUGRSUZ_B00919
- EUGRSUZ_B02798
- EUGRSUZ_B03095
- EUGRSUZ_C00972
- EUGRSUZ_C02847
- EUGRSUZ_C03119
- EUGRSUZ_C03386
- EUGRSUZ_C03442
- EUGRSUZ_C03626
- EUGRSUZ_C04047
- EUGRSUZ_D00739
- EUGRSUZ_E01889
- EUGRSUZ_E04215
- EUGRSUZ_E04221
- EUGRSUZ_F00597
- EUGRSUZ_F00853
- EUGRSUZ_F01722
- EUGRSUZ_F02650
- EUGRSUZ_F02651
- EUGRSUZ_F04157
- EUGRSUZ_F04159
- EUGRSUZ_G00256
- EUGRSUZ_G00841
- EUGRSUZ_G01578
- EUGRSUZ_H04937
- EUGRSUZ_H05143
- EUGRSUZ_I00145
- EUGRSUZ_I00386
- EUGRSUZ_J03170
- EUGRSUZ_J03171
- EUGRSUZ_K03232
- EUGRSUZ_L00359
- EUGRSUZ_L00621
- EUGRSUZ_L00623
- EUGRSUZ_L01126
- EUGRSUZ_L01343
- EUGRSUZ_L01345
- EUGRSUZ_L01656
- EUGRSUZ_L01734
- EUGRSUZ_L02310
- EUGRSUZ_L03139
- EUGRSUZ_L03606
- LOC104414198 (putative laccase-9)
- LOC104415870 (laccase-14)
- LOC104420220 (L-ascorbate oxidase)
- LOC104420222 (L-ascorbate oxidase-like)
- LOC104420223 (L-ascorbate oxidase)
- LOC104421034 (laccase-12)
- LOC104421412 (L-ascorbate oxidase)
- LOC104421623 (laccase-15)
- LOC104421624 (laccase-15)
- LOC104422164 (laccase-1)
- LOC104422176 (laccase-1)
- LOC104422408 (laccase-4)
- LOC104426390 (laccase-4)
- LOC104426402 (laccase-7)
- LOC104426403 (laccase-7)
- LOC104428369 (laccase-17)
- LOC104428673 (putative laccase-9)
- LOC104429460 (laccase-14)
- LOC104429583 (laccase-15)
- LOC104432700 (laccase-17)
- LOC104432809 (laccase-17)
- LOC104433095 (laccase-7)
- LOC104433096 (laccase-7)
- LOC104433097 (laccase-7)
- LOC104433098 (laccase-7)
- LOC104433131 (laccase-4)
- LOC104433132 (laccase-4)
- LOC104433133 (laccase-4)
- LOC104434523 (uncharacterized LOC104434523)
- LOC104434729 (putative laccase-9)
- LOC104436681 (laccase-17)
- LOC104437649 (laccase-14)
- LOC104437906 (laccase-15)
- LOC104445642 (laccase-14)
- LOC104445643 (laccase-14)
- LOC104445768 (laccase-14)
- LOC104445770 (laccase-15)
- LOC104445772 (laccase-14)
- LOC104445774 (laccase-14)
- LOC104449544 (laccase-14)
- LOC104449545 (putative laccase-9)
- LOC104449546 (putative laccase-9)
- LOC104449548 (putative laccase-9)
- LOC104449549 (putative laccase-9)
- LOC104449550 (putative laccase-9)
- LOC104449552 (laccase-14)
- LOC104449553 (putative laccase-9)
- LOC104449570 (putative laccase-9)
- LOC104450803 (putative laccase-9)
- LOC104450804 (putative laccase-9)
- LOC104450805 (laccase-15)
- LOC104450806 (laccase-14)
- LOC104452290 (laccase-14)
- LOC104452797 (L-ascorbate oxidase)
- LOC104452800 (L-ascorbate oxidase)
- LOC104454368 (laccase-4)
- XM_030624367.1
- XM_030648759.1
- XM_030650153.1

secondary metabolism > amino acid derivatives (6):
dopa, noradrenaline, 3,4-dihydroxybenzylamine, dopamine, tryptamine, tyramine

secondary metabolism > unspecified (21):
1-caffeoylquinate, 1-o-benzyl-beta-glucoside, 2-aminobenzoate, 3-(2,4-dihydoxyphenyl)propionate, 3-phenylpropionate, 4-(methylamino)benzoate, 4-aminobenzoate, acetylsalicylate, acrylamide, buthylhydroxytoluene, clotrimazole, digitoxin, EUGRSUZ_L01486, helicin, LOC104424357, LOC104435978, mandelate, propyl gallate, quinate, salicin, XM_030622902.1

Identifier: 16
Child terms with annotated genes: secondary metabolism > isoprenoids (217); secondary metabolism > phenylpropanoids (327); secondary metabolism > N misc (44); secondary metabolism > sulfur-containing (14); secondary metabolism > wax (29); secondary metabolism > flavonoids (137); secondary metabolism > simple phenols (101); secondary metabolism > amino acid derivatives (6); secondary metabolism > unspecified (21)
